Coenzyme metabolism > chlorophyll metabolism
Oropetium thomaeum, MapMan bin assignment (PLAZA 5.0)

Identifier: 7.13
Parent bin: Coenzyme metabolism
Child terms with annotated genes: Coenzyme metabolism > chlorophyll metabolism > chlorophyll biosynthesis (16); Coenzyme metabolism > chlorophyll metabolism > chlorophyll catabolism (11); Coenzyme metabolism > chlorophyll metabolism > chlorophyll homeostasis (1)

Coenzyme metabolism > chlorophyll metabolism > chlorophyll biosynthesis (16):
Ot_Chr10_g17000, Ot_Chr10_g17062, Ot_Chr1_g04189, Ot_Chr2_g05967, Ot_Chr2_g10852, Ot_Chr3_g09682, Ot_Chr3_g10012, Ot_Chr3_g12926, Ot_Chr3_g18018, Ot_Chr4_g00729, Ot_Chr4_g01226, Ot_Chr4_g01332, Ot_Chr5_g03165, Ot_Chr6_g02095, Ot_Chr6_g23838, Ot_Chr9_g02314

Coenzyme metabolism > chlorophyll metabolism > chlorophyll catabolism (11):
Ot_Chr4_g00067, Ot_Chr2_g06574, Ot_Chr3_g17812, Ot_Chr1_g24926, Ot_Chr2_g06258, Ot_Chr2_g06331, Ot_Chr1_g21033, Ot_Chr5_g05070, Ot_Chr4_gn35528, Ot_Chr9_g14435, Ot_Chr1_g25843

Coenzyme metabolism > chlorophyll metabolism > chlorophyll homeostasis (1):
Ot_Chr4_g21275
